MapMan bin: RNA biosynthesis > transcriptional regulation > transcription factor (TCP)
Species: Hordeum vulgare
Database: MapMan bin assignment (PLAZA 5.0)
Identifier: 15.5.19
Parent bin: RNA biosynthesis > transcriptional regulation

Genes assigned to this bin (20):
- Horvu_MOREX_1H01G496100
- Horvu_MOREX_2H01G018400
- Horvu_MOREX_2H01G050200
- Horvu_MOREX_2H01G361600
- Horvu_MOREX_2H01G551100
- Horvu_MOREX_3H01G181800
- Horvu_MOREX_3H01G444700
- Horvu_MOREX_3H01G595000
- Horvu_MOREX_4H01G043200
- Horvu_MOREX_4H01G129100
- Horvu_MOREX_5H01G003000
- Horvu_MOREX_5H01G041000
- Horvu_MOREX_5H01G200800
- Horvu_MOREX_5H01G350200
- Horvu_MOREX_5H01G472500
- Horvu_MOREX_5H01G605700
- Horvu_MOREX_5H01G701400
- Horvu_MOREX_6H01G354000
- Horvu_MOREX_6H01G470200
- Horvu_MOREX_7H01G213500
